AGORA2 Lactobacillus dextrinicus DSM 20335: Alanine and aspartate metabolism
Organism: Lactobacillus dextrinicus DSM 20335
4 reactions and 5 genes.
Reactions are grouped by the subsystem they have in other AGORA2 strains.

- L-alanine ⇌ D-alanine in the cytoplasm. Alanine Racemase (EC 5.1.1.1), encoded by FC84_RS00090. Rhea 20252; KEGG R00401; MetaNetX MNXR95693.
- 2 D-alanine + ATP → ADP + D-Alanyl-D-alanine + H+ + phosphate in the cytoplasm. D-alanine--D-alanine ligase (EC 6.3.2.4), no gene assigned. MetaNetX MNXR614.
- L-aspartate + ATP + L-glutamine + H2O → AMP + L-asparagine + L-glutamate + H+ + Diphosphate in the cytoplasm. Asparagine Synthase (Glutamine-Hydrolysing) (EC 6.3.5.4), encoded by FC84_RS03270. Rhea 12231; KEGG R00578; MetaNetX MNXR96059.
- 2-Oxoglutarate + L-aspartate ⇌ L-glutamate + Oxaloacetate in the cytoplasm. Aspartate Transaminase (EC 2.6.1.1), encoded by FC84_RS03625 or FC84_RS06665 or FC84_RS07690. Rhea 21827; KEGG R00355; MetaNetX MNXR96079.

Genes: FC84_RS00090, FC84_RS03270, FC84_RS03625, FC84_RS06665, FC84_RS07690